Protoporphyrin-IX biosynthesis in Drosophila kikkawai

Class: Porphyrin-containing compound metabolism. Proteins placed by automatic annotation (unreviewed entries).

Sub-pathway: 5-aminolevulinate from glycine
Step 1 of 1: 5-aminolevulinate synthase (EC 2.3.1.37). Genes: Alas (A0A6P4I4E8)
  succinyl-CoA + glycine + H(+) = 5-aminolevulinate + CO2 + CoA [RHEA:12921]

Sub-pathway: coproporphyrinogen-III from 5-aminolevulinate
Step 1 of 4: porphobilinogen synthase (EC 4.2.1.24). Genes: Pbgs (A0A6P4IFK3)
  2 5-aminolevulinate = porphobilinogen + 2 H2O + H(+) [RHEA:24064]
Step 3 of 4: uroporphyrinogen-III synthase (EC 4.2.1.75). Genes: Uros1 (A0A6P4I1U2), Uros2 (A0A6P4J8X5)
  hydroxymethylbilane = uroporphyrinogen III + H2O [RHEA:18965]
Step 4 of 4: uroporphyrinogen decarboxylase (EC 4.1.1.37). Genes: Urod (A0A6P4IE20)
  uroporphyrinogen III + 4 H(+) = coproporphyrinogen III + 4 CO2 [RHEA:19865]

Sub-pathway: protoporphyrin-IX from protoporphyrinogen-IX
Step 1 of 1: protoporphyrinogen oxidase (EC 1.3.3.4). Genes: Ppox (A0A6P4HXW9)
  protoporphyrinogen IX + 3 O2 = protoporphyrin IX + 3 H2O2 [RHEA:25576]

Not placed at a step:
Other members. Genes: Hmbs (A0A6P4IL81), Coprox (A0A6P4IUV8)
